beta-Lactam resistance - Bacillus subtilis subsp. subtilis 168
KEGG pathway bsu01501
Organism: Bacillus subtilis subsp. subtilis 168 (Prokaryotes > Bacteria > Bacilli > Bacillus)
Class: Human Diseases > Drug resistance: antimicrobial

The beta-lactam antibiotics are the most widely used group of antibiotics, which exert their effect by interfering with the structural crosslinking of peptidoglycans in bacterial cell walls. Over the past decades, a rapid increase in the number of beta-lactam-resistant clinical isolates is observed. Bacterial resistance to beta-lactam antibiotics can be achieved by any of the following strategies: producing inactivating enzymes called beta-lactamases, altering the beta-lactam targets of penicillin-binding proteins (PBPs), reducing transport of beta-lactams into the periplasmic space via changes in porins, and using the mechanisms for exclusion of beta-lactams by way of efflux pumps. Resistance may result from intrinsic properties of organisms, through gene mutations, and through plasmid- and transposon-specified genes.

## Interactions and regulation (reference wiring, genes placed by orthology)
* ybxI inhibits beta-Lactam antibiotics.
* beta-Lactam antibiotics inhibits ponA, pbpF and bmrA.
* beta-Lactam antibiotics indirectly activates oppA group (oppA, oppB, oppC, oppD, oppF).
* oppA group indirectly activates ybbD.
* penP inhibits beta-Lactam antibiotics.

## Genes
* ybbD (BSU01660): lipoprotein [K01207; EC 3.2.1.52]
* oppA (BSU11430): oligopeptide ABC transporter binding lipoprotein [K15580]
* oppB (BSU11440): oligopeptide transport system permease protein OppB [K15581]
* oppC (BSU11450): oligopeptide transport system permease protein OppC [K15582]
* oppD (BSU11460): oligopeptide transport ATP-binding protein OppD [K15583]
* oppF (BSU11470): oligopeptide transport ATP-binding protein OppF [K10823]
* penP (BSU18800): beta-lactamase [K17836; EC 3.5.2.6]
* bmrA (BSU34820): multidrug resistance ABC transporter ATP-binding/permease protein BmrA [K18104; EC 7.6.2.2]
* ponA (BSU22320): penicillin-binding protein 1A/1B [K05366; EC 2.4.99.28, 3.4.16.4]
* pbpF (BSU10110): penicillin-binding protein 1F [K12555; EC 2.4.99.28, 3.4.16.4]
* ybxI (BSU02090): beta-lactamase YbxI [K17838; EC 3.5.2.6]

## Related pathways
* Peptidoglycan biosynthesis

## References
* Fernandez L and Hancock RE. Adaptive and mutational resistance: role of porins and efflux pumps in drug resistance. Clin Microbiol Rev 25:661-81 (2012) doi:10.1128/CMR.00043-12
* Muller C et al. A two-component regulatory system interconnects resistance to polymyxins, aminoglycosides, fluoroquinolones, and beta-lactams in Pseudomonas aeruginosa. Antimicrob Agents Chemother 55:1211-21 (2011) doi:10.1128/AAC.01252-10
* Tanabe M et al. Structural basis for solute transport, nucleotide regulation, and immunological recognition of Neisseria meningitidis PorB. Proc Natl Acad Sci U S A 107:6811-6 (2010) doi:10.1073/pnas.0912115107
* Gill MJ et al. Gonococcal resistance to beta-lactams and tetracycline involves mutation in loop 3 of the porin encoded at the penB locus. Antimicrob Agents Chemother 42:2799-803 (1998) PMID:9797206
* Johnson JW et al. Bacterial cell-wall recycling. Ann N Y Acad Sci 1277:54-75 (2013) doi:10.1111/j.1749-6632.2012.06813.x
* Amoroso A et al. A peptidoglycan fragment triggers beta-lactam resistance in Bacillus licheniformis. PLoS Pathog 8:e1002571 (2012) doi:10.1371/journal.ppat.1002571
* Sala C et al. Genome-wide regulon and crystal structure of BlaI (Rv1846c) from Mycobacterium tuberculosis. Mol Microbiol 71:1102-16 (2009) doi:10.1111/j.1365-2958.2008.06583.x
* Zapun A et al. Penicillin-binding proteins and beta-lactam resistance. FEMS Microbiol Rev 32:361-85 (2008) doi:10.1111/j.1574-6976.2007.00095.x
* Vettoretti L et al. Efflux unbalance in Pseudomonas aeruginosa isolates from cystic fibrosis patients. Antimicrob Agents Chemother 53:1987-97 (2009) doi:10.1128/AAC.01024-08
* Cao L et al. MexAB-OprM hyperexpression in NalC-type multidrug-resistant Pseudomonas aeruginosa: identification and characterization of the nalC gene encoding a repressor of PA3720-PA3719. Mol Microbiol 53:1423-36 (2004) doi:10.1111/j.1365-2958.2004.04210.x
* Poole K and Srikumar R. Multidrug efflux in Pseudomonas aeruginosa: components, mechanisms and clinical significance. Curr Top Med Chem 1:59-71 (2001) doi:10.2174/1568026013395605
* Sobel ML et al. Mutations in PA3574 (nalD) lead to increased MexAB-OprM expression and multidrug resistance in laboratory and clinical isolates of Pseudomonas aeruginosa. Antimicrob Agents Chemother 49:1782-6 (2005) doi:10.1128/AAC.49.5.1782-1786.2005
* Kaczmarek FS et al. Genetic and molecular characterization of beta-lactamase-negative ampicillin-resistant Haemophilus influenzae with unusually high resistance to ampicillin. Antimicrob Agents Chemother 48:1630-9 (2004) doi:10.1128/AAC.48.5.1630-1639.2004
* Dean CR et al. Role of the AcrAB-TolC efflux pump in determining susceptibility of Haemophilus influenzae to the novel peptide deformylase inhibitor LBM415. Antimicrob Agents Chemother 49:3129-35 (2005) doi:10.1128/AAC.49.8.3129-3135.2005
* Rosenfeld N et al. Expression of the resistance-nodulation-cell division pump AdeIJK in Acinetobacter baumannii is regulated by AdeN, a TetR-type regulator. Antimicrob Agents Chemother 56:2504-10 (2012) doi:10.1128/AAC.06422-11
* Coyne S et al. Efflux-mediated antibiotic resistance in Acinetobacter spp. Antimicrob Agents Chemother 55:947-53 (2011) doi:10.1128/AAC.01388-10
* Nikaido H and Takatsuka Y. Mechanisms of RND multidrug efflux pumps. Biochim Biophys Acta 1794:769-81 (2009) doi:10.1016/j.bbapap.2008.10.004
* Truong-Bolduc QC and Hooper DC. The transcriptional regulators NorG and MgrA modulate resistance to both quinolones and beta-lactams in Staphylococcus aureus. J Bacteriol 189:2996-3005 (2007) doi:10.1128/JB.01819-06
* Sauvage E et al. The 2.4-A crystal structure of the penicillin-resistant penicillin-binding protein PBP5fm from Enterococcus faecium in complex with benzylpenicillin. Cell Mol Life Sci 59:1223-32 (2002) doi:10.1007/s00018-002-8500-0
* Fuda CC et al. Beta-lactam resistance in Staphylococcus aureus: the adaptive resistance of a plastic genome. Cell Mol Life Sci 62:2617-33 (2005) doi:10.1007/s00018-005-5148-6
